# Tyrosine metabolism - Methanofervidicoccus sp. A16
KEGG pathway metf00350
Organism: Methanofervidicoccus sp. A16 (Prokaryotes > Archaea > Methanobacteriota > Methanofervidicoccus)
Genes are placed on KEGG's reference pathway by orthology. The organism may not use every step.
Class: Metabolism > Amino acid metabolism

## Reactions
  L-Tyrosine <=> 3-(4-Hydroxyphenyl)pyruvate. L-Tyrosine + 2-Oxoglutarate <=> 3-(4-Hydroxyphenyl)pyruvate + L-Glutamate (R00734, EC 2.6.1.1, 2.6.1.9). Catalysed by aspartate aminotransferase: CFE53_03530; histidinol-phosphate aminotransferase: CFE53_05120.
  L-Tyrosine => Tyramine. L-Tyrosine <=> Tyramine + CO2 (R00736, EC 4.1.1.25). Catalysed by tyrosine decarboxylase / aspartate 1-decarboxylase: CFE53_03665.
